Organism: Caldinitratiruptor microaerophilus JCM 16183, genome GCF_025999835.1 (Clostridia); 1 of 7 orthologous groups of one pathway present.

- NqrF, Na+-transporting NADH:ubiquinone oxidoreductase, subunit NqrF (COG2871; EC 7.2.1.1): caldi_RS08880 (WP_264841422.1, 86 aa)
  a ubiquinone + n Na(+)(in) + NADH + H(+) = a ubiquinol + n Na(+)(out) + NAD(+)
Not found in this genome: NqrA (COG1726), NqrB (COG1805), NqrC (COG2869), NqrD (COG1347), NqrE (COG2209), NqrM (COG2991)

Pathway or system: Na+-translocating NADH dehydrogenase.
